Galactose metabolism - Xanthobacter dioxanivorans
KEGG pathway xdi00052
Organism: Xanthobacter dioxanivorans (Prokaryotes > Bacteria > Alphaproteobacteria > Xanthobacter)
Derived from the reference map by orthology, which does not show that the pathway is active here.
Class: Metabolism > Carbohydrate metabolism

[Reactions]
UDP-alpha-D-galactose <=> UDP-glucose. UDP-glucose <=> UDP-alpha-D-galactose (R00291, EC 5.1.3.2). Catalysed by UDP-glucose 4-epimerase: EZH22_19590, galE (EZH22_23150), EZH22_23625.
D-Galactonate => 2-Dehydro-3-deoxy-D-galactonate. D-Galactonate <=> 2-Dehydro-3-deoxy-D-galactonate + H2O (R03033, EC 4.2.1.6). Catalysed by galactonate dehydratase: EZH22_19735.
Galactitol => D-Tagatose. Galactitol + NAD+ <=> D-Tagatose + NADH + H+ (R02928, EC 1.1.1.16). Catalysed by galactitol 2-dehydrogenase / sorbitol dehydrogenase: EZH22_02050.
alpha-D-Glucose <=> alpha-D-Glucose 6-phosphate. ATP + alpha-D-Glucose <=> ADP + alpha-D-Glucose 6-phosphate (R01786, EC 2.7.1.2). Catalysed by glucokinase: EZH22_08395.
D-Glucose 1-phosphate <=> UDP-glucose. UTP + D-Glucose 1-phosphate <=> Diphosphate + UDP-glucose (R00289, EC 2.7.7.9). Catalysed by UTP--glucose-1-phosphate uridylyltransferase: EZH22_13420.
D-Glucose 1-phosphate <=> alpha-D-Glucose 6-phosphate (R00959, EC 5.4.2.2). Catalysed by phosphomannomutase / phosphoglucomutase: EZH22_05425.
